Pectin degradation in Rhodonellum psychrophilum GCM71 = DSM 17998

Class: Glycan metabolism. Proteins placed by automatic annotation (unreviewed entries).

Sub-pathway: 2-dehydro-3-deoxy-D-gluconate from pectin
Step 1 of 5: pectinesterase (EC 3.1.1.11). Genes: P872_04295 (U5BY05), P872_04375 (U5BYW0)
  [(1->4)-alpha-D-galacturonosyl methyl ester](n) + n H2O = [(1->4)-alpha-D-galacturonosyl](n) + n methanol + n H(+) [RHEA:22380]
Step 4 of 5: 5-dehydro-4-deoxy-D-glucuronate isomerase (EC 5.3.1.17). Genes: kduI (P872_04405, U5BQC1)
  5-dehydro-4-deoxy-D-glucuronate = 3-deoxy-D-glycero-2,5-hexodiulosonate [RHEA:23896]
